One subsystem of Path2Models BMID000000142656, a genome-scale metabolic model of Advenella kashmirensis (strain DSM 17095 / LMG 22695 / WT001): 17 reactions and 16 genes.
The model assigns no subsystems; reactions are grouped by the KEGG pathway of their KEGG reaction, so a group may be only a fragment of its pathway. Arrows are two-way because the pipeline did not curate directions.

1. D-fructose-1,6-bisphosphate D-glyceraldehyde-3-phosphate-lyase (glycerone-phosphate-forming), EC 4.1.2.13
   D-fructofuranose 1,6-bisphosphate(4-) <=> D-glyceraldehyde 3-phosphate + glycerone phosphate  (intracellular)
   Genes: TKWG_07265

2. D-glyceraldehyde-3-phosphate:NAD+ oxidoreductase (phosphorylating), EC 1.2.1.12, 1.2.1.13, 1.2.1.59
   H(+) + NADH(2-) + 3-phosphonato-D-glyceroyl phosphate(4-) <=> D-glyceraldehyde 3-phosphate + NAD(+) + phosphate  (intracellular)
   Genes: TKWG_07205

3. D-glyceraldehyde-3-phosphate aldose-ketose-isomerase, EC 5.3.1.1
   glycerone phosphate <=> D-glyceraldehyde 3-phosphate  (intracellular)
   Genes: TKWG_09355

4. Sedoheptulose-7-phosphate:D-glyceraldehyde-3-phosphate glycolaldehyde transferase, EC 2.2.1.1
   sedoheptulose 7-phosphate(2-) + D-glyceraldehyde 3-phosphate <=> D-xylulose 5-phosphate(2-) + D-ribose 5-phosphate  (intracellular)
   Genes: TKWG_07195 or TKWG_07200 or TKWG_12520

5. D-ribose-5-phosphate aldose-ketose-isomerase, EC 5.3.1.20, 5.3.1.6
   D-ribulose 5-phosphate(2-) <=> D-ribose 5-phosphate  (intracellular)
   Genes: TKWG_15490

6. D-Ribulose-5-phosphate 3-epimerase, EC 5.1.3.1
   D-xylulose 5-phosphate(2-) <=> D-ribulose 5-phosphate(2-)  (intracellular)
   Genes: TKWG_03475

7. ATP:D-ribulose-5-phosphate 1-phosphotransferase, EC 2.7.1.19
   H(+) + D-ribulose 1,5-bisphosphate(4-) + ADP <=> D-ribulose 5-phosphate(2-) + ATP  (intracellular)
   Genes: TKWG_16040

8. D-Fructose 6-phosphate:D-glyceraldehyde-3-phosphate glycolaldehyde transferase, EC 2.2.1.1
   D-xylulose 5-phosphate(2-) + D-erythrose 4-phosphate(2-) <=> D-glyceraldehyde 3-phosphate + beta-D-fructofuranose 6-phosphate(2-)  (intracellular)
   Genes: TKWG_07195 or TKWG_07200 or TKWG_12520

9. D-glyceraldehyde-3-phosphate:NADP+ oxidoreductase (phosphorylating), EC 1.2.1.13, 1.2.1.59
   H(+) + 3-phosphonato-D-glyceroyl phosphate(4-) + NADPH <=> NADP(+) + D-glyceraldehyde 3-phosphate + phosphate  (intracellular)
   Genes: TKWG_07205

10. D-Fructose-1,6-bisphosphate 1-phosphohydrolase, EC 3.1.3.11
   H2O + D-fructofuranose 1,6-bisphosphate(4-) <=> beta-D-fructofuranose 6-phosphate(2-) + phosphate  (intracellular)
   Genes: TKWG_16035

11. Sedoheptulose 1,7-bisphosphate D-glyceraldehyde-3-phosphate-lyase, EC 4.1.2.-, 4.1.2.13
   D-erythrose 4-phosphate(2-) + glycerone phosphate <=> sedoheptulose 1,7-bisphosphate(4-)  (intracellular)
   Genes: TKWG_07265

12. ATP:3-phospho-D-glycerate 1-phosphotransferase, EC 2.7.2.3
   3-phosphonato-D-glyceroyl phosphate(4-) + ADP <=> 3-phospho-D-glycerate + ATP  (intracellular)
   Genes: TKWG_07210

13. 3-phospho-D-glycerate carboxy-lyase (dimerizing; D-ribulose-1,5-bisphosphate-forming), EC 4.1.1.39
   2 H(+) + 2 3-phospho-D-glycerate <=> D-ribulose 1,5-bisphosphate(4-) + CO(2) + H2O  (intracellular)
   Genes: TKWG_05245 or TKWG_16015 or TKWG_16020

14. ATP:oxaloacetate carboxy-lyase (transphosphorylating;phosphoenolpyruvate-forming), EC 4.1.1.49
   CO(2) + ADP + phosphoenolpyruvate <=> ATP + oxaloacetate  (intracellular)
   Genes: TKWG_22485

15. L-Aspartate:2-oxoglutarate aminotransferase, EC 2.6.1.1
   oxaloacetate + L-glutamate <=> 2-oxoglutarate + L-aspartate(1-)  (intracellular)
   Genes: TKWG_05430

16. L-Alanine:2-oxoglutarate aminotransferase, EC 2.6.1.2
   pyruvate + L-glutamate <=> 2-oxoglutarate + L-alanine zwitterion  (intracellular)
   Genes: TKWG_05430

17. phosphate:oxaloacetate carboxy-lyase (adding phosphate;phosphoenolpyruvate-forming), EC 4.1.1.31
   H(+) + oxaloacetate + phosphate <=> CO(2) + H2O + phosphoenolpyruvate  (intracellular)
   Genes: TKWG_22485

Genes: TKWG_07265, TKWG_07205, TKWG_09355, TKWG_16035, TKWG_07210, TKWG_07195, TKWG_07200, TKWG_12520, TKWG_15490, TKWG_03475, TKWG_05430, TKWG_05245, TKWG_16015, TKWG_16020, TKWG_16040, TKWG_22485

Subsystem: Carbon fixation in photosynthetic organisms